MapMan bin: RNA processing > pre-mRNA splicing > U1/U2/U4/U5-associated Sm accessory ribonucleoprotein complex
Species: Oryza alta
Database: MapMan bin assignment (PLAZA 5.0)
Identifier: 16.2.2
Parent bin: RNA processing > pre-mRNA splicing
Child terms with annotated genes: RNA processing > pre-mRNA splicing > U1/U2/U4/U5-associated Sm accessory ribonucleoprotein complex > component Sm-B (2); RNA processing > pre-mRNA splicing > U1/U2/U4/U5-associated Sm accessory ribonucleoprotein complex > component Sm-D1 (3); RNA processing > pre-mRNA splicing > U1/U2/U4/U5-associated Sm accessory ribonucleoprotein complex > component Sm-D2 (2); RNA processing > pre-mRNA splicing > U1/U2/U4/U5-associated Sm accessory ribonucleoprotein complex > component Sm-D3 (4); RNA processing > pre-mRNA splicing > U1/U2/U4/U5-associated Sm accessory ribonucleoprotein complex > component Sm-E (3); RNA processing > pre-mRNA splicing > U1/U2/U4/U5-associated Sm accessory ribonucleoprotein complex > component Sm-F (3); RNA processing > pre-mRNA splicing > U1/U2/U4/U5-associated Sm accessory ribonucleoprotein complex > component Sm-G (3)

RNA processing > pre-mRNA splicing > U1/U2/U4/U5-associated Sm accessory ribonucleoprotein complex > component Sm-B (2):
GWHGAZTO042198, GWHGAZTO089864

RNA processing > pre-mRNA splicing > U1/U2/U4/U5-associated Sm accessory ribonucleoprotein complex > component Sm-D1 (3):
GWHGAZTO030040, GWHGAZTO079715, GWHGAZTO070856

RNA processing > pre-mRNA splicing > U1/U2/U4/U5-associated Sm accessory ribonucleoprotein complex > component Sm-D2 (2):
- GWHGAZTO007111
- GWHGAZTO082954

RNA processing > pre-mRNA splicing > U1/U2/U4/U5-associated Sm accessory ribonucleoprotein complex > component Sm-D3 (4):
GWHGAZTO001441 GWHGAZTO016141 GWHGAZTO023016 GWHGAZTO067924

RNA processing > pre-mRNA splicing > U1/U2/U4/U5-associated Sm accessory ribonucleoprotein complex > component Sm-E (3):
GWHGAZTO046727, GWHGAZTO068128, GWHGAZTO093558

RNA processing > pre-mRNA splicing > U1/U2/U4/U5-associated Sm accessory ribonucleoprotein complex > component Sm-F (3):
GWHGAZTO012973, GWHGAZTO064993, GWHGAZTO016798

RNA processing > pre-mRNA splicing > U1/U2/U4/U5-associated Sm accessory ribonucleoprotein complex > component Sm-G (3):
- GWHGAZTO024575
- GWHGAZTO074687
- GWHGAZTO092501
